NAD phosphorylation and dephosphorylation

Organism: Drosophila melanogaster
Source: FlyCyc (gene list; steps from MetaCyc) (computationally predicted pathway/genome database)

Identifier: NADPHOS-DEPHOS-PWY
Pathway class: NAD Metabolism
Expected taxonomic range: Archaea; Metazoa; Bacteria
Key reactions: NADP phosphatase
References: PMID 12142426, 16682646, 18391451, 5543676, 4146187, 17295611, 14660605

Summary (from the reference record of this pathway):
General Background

The pyridine nucleotide coenzymes nicotinamide adenine dinucleotide (NAD, formerly named DPN) and nicotinamide adenine dinucleotide phosphate (NADP, formerly named TPN) play key roles as cofactors in oxidation-reduction reactions in all living cells. The nicotinamide ring functions as a prosthetic group for these reactions. Their oxidized forms are depicted here as NAD+ and NADP+ due to the positive charge on the nitrogen atom in the nicotinamide ring. Their reduced forms are referred to as NADH and NADPH. Although they appear chemically equivalent, their metabolic roles differ. NAD+ is generally the cofactor for energy-producing oxidation reactions, while NADPH is the cofactor for reductive biosynthetic reactions. The pentose phosphate pathway, the isocitrate dehydrogenase enzyme (Icd) and the PntAB transhydrogenase (see below) are important sources of NADPH (in [PMID 14660605]).

Despite their importance, the regulation of NAD+ phosphorylation and dephosphorylation remains incompletely defined in Escherichia coli. Earlier work on the kinetics of pyridine nucleotide metabolism in Escherichia coli demonstrated that the ratio of NADP+ to NAD+ results largely from the rates of NADP+ and NAD+ interconversion (in [PMID 4146187]).

The reversible reduction of both NAD+ and NADP+ is carried out by the two transhydrogenase isoforms shown in the reaction links. The PntAB product of genes pntA and pntB is located in the inner membrane and also functions as a proton pump. Its physiological function is to catalyze energy-dependent reduction of NADP+ with NADH. The soluble product of gene sthA is thought to function mainly in the reoxidation of NADPH with NAD+. The expression of these two isoforms is modulated by the redox state of cellular metabolism [PMID 14660605]. In [PMID 5543676] and reviewed by Penfound, T. and J.W. Foster in [Neidhardt96] (see below).

About This Pathway

NAD kinases have been characterized in organisms from a variety of taxonomic groups including archaea, eubacteria and eukaryotes (reviewed in [PMID 18391451]). The NAD kinase of Salmonella enterica has been shown to be essential for growth [PMID 16682646] and evidence for its essentiality in Escherichia coli has been presented [PMID 12142426].

In contrast, NADP phosphatases (NADPases) remain poorly characterized despite their important role. Although an NAD kinase homolog in the archaeon Methanocaldococcus jannaschii was shown to also have NADP phosphatase activity, NADP phosphatases from eubacterial and eukaryotic sources still require identification of the genes encoding them and further study of their enzymatic properties. In Escherichia coli the product of cysQ showed high NADP and NADPH phosphatase activities, but kinetic studies of the purified enzyme suggested that it is not the true NADP phosphatase of this organism. Reviewed in [PMID 18391451, 17295611].

Reviewed in Penfound, T. and J.W. Foster (1996) "Biosynthesis and Recycling of NAD", chapter 48, pp. 721-730, in [Neidhardt96].

Steps:
1. NADP+ [in] + NADH [in] + H+ [out] <=> NADPH [in] + NAD+ [in] + H+ [in] (EC 7.1.1.1; TRANS-RXN0-277; location: inner membrane (sensu Gram-negative Bacteria))
   follows step 2
2. NAD+ + ATP => H+ + NADP+ + ADP (EC 2.7.1, 2.7.1.23; NAD-KIN-RXN)
   follows step 3
3. NADP+ + H2O => NAD+ + phosphate (EC 3.1.3.108; RXN-5822; location: periplasm (sensu Gram-negative Bacteria), cytosol)

Genes (4): Nadk2, Nadk1a, CG30346, Nadk1b
